Cytoskeleton organisation > actin and tubulin folding > Prefoldin co-chaperone complex
Triticum dicoccoides, MapMan bin assignment (PLAZA 5.0)

Identifier: 20.3.2
Parent bin: Cytoskeleton organisation > actin and tubulin folding
Child terms with annotated genes: Cytoskeleton organisation > actin and tubulin folding > Prefoldin co-chaperone complex > component PFD1 (2); Cytoskeleton organisation > actin and tubulin folding > Prefoldin co-chaperone complex > component PFD2 (4); Cytoskeleton organisation > actin and tubulin folding > Prefoldin co-chaperone complex > component PFD3 (2); Cytoskeleton organisation > actin and tubulin folding > Prefoldin co-chaperone complex > component PFD4 (5); Cytoskeleton organisation > actin and tubulin folding > Prefoldin co-chaperone complex > component PFD5 (2); Cytoskeleton organisation > actin and tubulin folding > Prefoldin co-chaperone complex > component PFD6 (2)

Cytoskeleton organisation > actin and tubulin folding > Prefoldin co-chaperone complex > component PFD1 (2):
- LOC119354536 (prefoldin subunit 1-like)
- LOC119363753 (prefoldin subunit 1-like)

Cytoskeleton organisation > actin and tubulin folding > Prefoldin co-chaperone complex > component PFD2 (4):
LOC119327372, LOC119356458, LOC119365646, TRIDC4AG065810

Cytoskeleton organisation > actin and tubulin folding > Prefoldin co-chaperone complex > component PFD3 (2):
TRIDC5BG015310 TRIDC5AG013240

Cytoskeleton organisation > actin and tubulin folding > Prefoldin co-chaperone complex > component PFD4 (5):
- LOC119303062 (probable prefoldin subunit 4)
- LOC119311741 (probable prefoldin subunit 4)
- TRIDC2AG011560
- TRIDC4AG028780
- TRIDC5AG045520

Cytoskeleton organisation > actin and tubulin folding > Prefoldin co-chaperone complex > component PFD5 (2):
- TRIDC1AG024960
- TRIDC1BG029850

Cytoskeleton organisation > actin and tubulin folding > Prefoldin co-chaperone complex > component PFD6 (2):
LOC119275233 TRIDC3AG015510
